Wood Ljungadhl Pathway in Desulfotomaculum gibsoniae DSM 7213
Subsystem of EMBL GEMs Desulfotomaculum gibsoniae DSM 7213, a genome-scale metabolic model of Desulfotomaculum gibsoniae DSM 7213. It holds 4 reactions and 13 genes.
The model file names no subsystems; reactions are grouped by the subsystem or pathway that their identifiers have in BiGG, VMH, KEGG or MetaCyc, so a group may be only a fragment of its pathway.

- CO2 + CoA + H+ + Ferredoxin (reduced form 4:2) + Methylcorrinoid iron sulfur protein → Acetyl-CoA + H2O + Ferredoxin (oxidized form 4:2) + Corrinoid Iron sulfur protein in the cytosol. CODH/Acetyl-CoA synthase (Wood-Ljundahl), encoded by WP_006520457.1 and WP_006521915.1 and WP_006521916.1 and WP_006521917.1 and WP_006521918.1 and WP_006521920.1 and WP_006522532.1 and WP_006523451.1.
- 5-Methyltetrahydrofolate + Corrinoid Iron sulfur protein ⇌ 5,6,7,8-Tetrahydrofolate + Methylcorrinoid iron sulfur protein in the cytosol. Methyltetrahydrofolate:corrinoid/iron-sulfur protein methyltransferase (MeTr), encoded by WP_006521914.1.
- H+ + 5,10-Methylenetetrahydrofolate + 2 NADH + Ferredoxin (oxidized form 4:2) ⇌ 5-Methyltetrahydrofolate + 2 NAD+ + Ferredoxin (reduced form 4:2) in the cytosol. 5,10-methylenetetrahydrofolate reductase (Ferredoxin) Electron bifurcating, encoded by WP_006521905.1 and WP_015617966.1.
- CO2 + H+ + Ferredoxin (reduced form 4:2) → Formate + Ferredoxin (oxidized form 4:2) in the cytosol. Formate Dehydrogenase(Ferredoxin dependent), encoded by WP_006523999.1 or WP_015617970.1.